Pathway: Cornified envelope formation - Cohnella abietis
KEGG pathway cohn04382
Organism: Cohnella abietis (Prokaryotes > Bacteria > Bacilli > Cohnella)
Derived from the reference map by orthology, which does not show that the pathway is active here.
Class: Organismal Systems > Development and regeneration

## Genes
* KCTCHS21_49340: glucosylceramidase [K01201; EC 3.2.1.45]
* srfJ (KCTCHS21_52160): glycosyl hydrolase [K01201; EC 3.2.1.45]
* hutH2 (KCTCHS21_12780): histidine ammonia-lyase 2 [K01745; EC 4.3.1.3]
* KCTCHS21_47330: phenylalanine ammonia-lyase [K01745; EC 4.3.1.3]
